Target: Runx1
Organism: Rattus norvegicus (translated from human by orthology)
Identifier: Q63046
Protein name: Runt-related transcription factor 1

Regulation collected from pathway and interaction resources:
- Phosphorylation at Ser21 by Cdk1 [PhosphoSite, SIGNOR; PMID 21059642]; A6K295 [PhosphoSite, SIGNOR; PMID 21059642]; Ccnb1 [SIGNOR; PMID 21059642]; Ccnd3 [SIGNOR; PMID 21059642]
- Phosphorylation at Ser249 by Mapk1 [SIGNOR; PMID 16046550]; Cdk1 [SIGNOR; PMID 16046550]; Cdk2 [SIGNOR; PMID 16046550]
- Phosphorylation at Thr272 by Mapk1 [SIGNOR; PMID 16046550]; Cdk1 [SIGNOR; PMID 16046550]; Cdk2 [SIGNOR; PMID 16046550]
- Phosphorylation at Ser275 by Cdk1 [SIGNOR; PMID 16046550, 17015473]; Cdk2 [SIGNOR; PMID 16046550, 17015473]; Mapk1 [SIGNOR; PMID 16046550]
- Phosphorylation at Ser395 by Cdk1 [SIGNOR; PMID 21059642]